L-kynurenine degradation in Trichoderma asperellum CBS 433.97

Class: Amino-acid degradation. Proteins placed by automatic annotation (unreviewed entries).

Sub-pathway: L-alanine and anthranilate from L-kynurenine
Step 1 of 1: kynureninase (EC 3.7.1.3). Genes: BNA5 (M441DRAFT_145075, A0A2T3Z204)
  3-hydroxy-L-kynurenine + H2O = 3-hydroxyanthranilate + L-alanine + H(+) [RHEA:25143]
  L-kynurenine + H2O = anthranilate + L-alanine + H(+) [RHEA:16813]
